# Glutathione metabolism - Pseudomonas oryzihabitans PRS08-11306
KEGG pathway ppsl00480
Organism: Pseudomonas oryzihabitans PRS08-11306 (Prokaryotes > Bacteria > other Gammaproteobacteria > Pseudomonas)
Projected from a reference pathway through KEGG orthologs, so not all of it need apply to this organism.
Class: Metabolism > Metabolism of other amino acids

[Glutathione biosynthesis, glutamate => glutathione (module M00118, complete in this genome)]
1. L-Glutamate => gamma-L-Glutamyl-L-cysteine. ATP + L-Glutamate + L-Cysteine <=> ADP + Orthophosphate + gamma-L-Glutamyl-L-cysteine (R00894, EC 6.3.2.2). Catalysed by glutamate---cysteine ligase: BJP27_12185.
2. gamma-L-Glutamyl-L-cysteine => Glutathione. ATP + gamma-L-Glutamyl-L-cysteine + Glycine <=> ADP + Orthophosphate + Glutathione (R00497, EC 6.3.2.3). Catalysed by glutathione synthase: BJP27_17795.

[Further reactions]
* 5-Oxoproline => L-Glutamate. ATP + 5-Oxoproline + 2 H2O <=> ADP + Orthophosphate + L-Glutamate (R00251, EC 3.5.2.9). Catalysed by 5-oxoprolinase (ATP-hydrolysing) subunit A: BJP27_07130, BJP27_16225.
* NADPH + Glutathione disulfide => NADP+ + Glutathione. 2 Glutathione + NADP+ <=> Glutathione disulfide + NADPH + H+ (R00115, EC 1.8.1.7). Catalysed by glutathione reductase (NADPH): BJP27_01270.
* Glutathione => Glutathione disulfide. Hydrogen peroxide + 2 Glutathione <=> Glutathione disulfide + 2 H2O (R00274, EC 1.11.1.9). Catalysed by glutathione peroxidase: BJP27_00405, BJP27_10430.
* Glutathione => Cys-Gly + L-Glutamate. Glutathione + H2O <=> Cys-Gly + L-Glutamate (R00494, EC 3.4.19.13). Catalysed by gamma-glutamyltranspeptidase / glutathione hydrolase: BJP27_02670, BJP27_03590, BJP27_16970.
* Cys-Gly => Glycine + L-Cysteine. Cys-Gly + H2O <=> L-Cysteine + Glycine (R00899, EC 3.4.11.1, 3.4.11.2). Catalysed by leucyl aminopeptidase: BJP27_19755; aminopeptidase N: BJP27_23050.
* Glutathione + L-Amino acid => (5-L-Glutamyl)-L-amino acid + Cys-Gly. Glutathione + L-Amino acid <=> Cys-Gly + (5-L-Glutamyl)-L-amino acid (R01262, EC 2.3.2.2). Catalysed by gamma-glutamyltranspeptidase / glutathione hydrolase: BJP27_02670, BJP27_03590, BJP27_16970.
* RX + Glutathione => R-S-Glutathione. RX + Glutathione <=> Halide + R-S-Glutathione (R03522, EC 2.5.1.18). Catalysed by glutathione S-transferase: BJP27_01885, BJP27_02765, BJP27_07050, BJP27_07995, BJP27_10775, BJP27_15320, BJP27_18205.
* R-S-Glutathione => R-S-Cysteinylglycine + L-Glutamate. R-S-Glutathione + H2O <=> R-S-Cysteinylglycine + L-Glutamate (R03916, EC 2.3.2.2). Catalysed by gamma-glutamyltranspeptidase / glutathione hydrolase: BJP27_02670, BJP27_03590, BJP27_16970.
* R-S-Cysteinylglycine => S-Substituted L-cysteine + Glycine. R-S-Cysteinylglycine + H2O <=> S-Substituted L-cysteine + Glycine (R04951, EC 3.4.11.1, 3.4.11.2). Catalysed by leucyl aminopeptidase: BJP27_19755; aminopeptidase N: BJP27_23050.
* Glutathione <=> Cys-Gly + 5-Oxoproline (R11861, EC 4.3.2.7). Catalysed by glutathione-specific gamma-glutamylcyclotransferase: BJP27_01180.
* NADP+ => NADPH. Isocitrate + NADP+ <=> 2-Oxoglutarate + CO2 + NADPH + H+ (R00267, EC 1.1.1.42). Catalysed by isocitrate dehydrogenase: BJP27_04345.
* NADP+ => NADPH. 6-Phospho-D-gluconate + NADP+ <=> D-Ribulose 5-phosphate + CO2 + NADPH + H+ (R01528, EC 1.1.1.44). Catalysed by 6-phosphogluconate dehydrogenase: BJP27_06590.
* NADP+ => NADPH. 6-Phospho-D-gluconate + NADP+ <=> 6-Phospho-2-dehydro-D-gluconate + NADPH + H+ (R02034, EC 1.1.1.43). Catalysed by phosphogluconate 2-dehydrogenase: BJP27_21050.
* NADP+ => NADPH. beta-D-Glucose 6-phosphate + NADP+ <=> D-Glucono-1,5-lactone 6-phosphate + NADPH + H+ (R02736, EC 1.1.1.363, 1.1.1.49). Catalysed by glucose-6-phosphate 1-dehydrogenase: BJP27_02815, BJP27_06585.
* L-Ornithine => Putrescine. L-Ornithine <=> Putrescine + CO2 (R00670, EC 4.1.1.17). Catalysed by ornithine decarboxylase: BJP27_20130.
* Putrescine => Spermidine. S-Adenosylmethioninamine + Putrescine <=> 5'-Methylthioadenosine + Spermidine (R01920, EC 2.5.1.16). Catalysed by spermidine synthase: BJP27_05035.
* Cadaverine => Aminopropylcadaverine. S-Adenosylmethioninamine + Cadaverine <=> 5'-Methylthioadenosine + Aminopropylcadaverine (R08359, EC 2.5.1.16). Catalysed by spermidine synthase: BJP27_05035.

[Other genes on the map]
* BJP27_03315: glutathione S-transferase

[Modules complete in this genome]
* Glutathione biosynthesis, glutamate => glutathione (M00118)
